Root structure development

Organism: Pinus taeda
Source: Plant Reactome R-PTA-9640032; GO: root development (GO:0048364)

Inferred computationally, by protein orthology, from the curated rice pathway; names of forms and residue numbers follow that pathway's proteins.

Part of: Vegetative structure development
Child pathways:
- Development of root hair
- Primary root development
- Crown root development
- Lateral root development
- Root elongation

Genes (sub-pathways included) (44): PITA_000002681-RA, PITA_000003965-RA, PITA_000004686-RA, PITA_000004733-RA, PITA_000005625-RA, PITA_000005637-RA, PITA_000007241-RA, PITA_000010366-RA, PITA_000011467-RA, PITA_000012344-RA, PITA_000015990-RA, PITA_000015991-RA, PITA_000016469-RA, PITA_000016662-RA, PITA_000016965-RA, PITA_000017370-RA, PITA_000017628-RA, PITA_000018462-RA, PITA_000020144-RA, PITA_000020145-RA, PITA_000020146-RA, PITA_000020741-RA, PITA_000021188-RA, PITA_000021474-RA, PITA_000023538-RA, PITA_000024137-RA, PITA_000024873-RA, PITA_000029223-RA, PITA_000033319-RA, PITA_000037345-RA, PITA_000037346-RA, PITA_000038221-RA, PITA_000047584-RA, PITA_000053834-RA, PITA_000056002-RA, PITA_000058242-RA, PITA_000063217-RA, PITA_000064815-RA, PITA_000078473-RA, PITA_000080815-RA, PITA_000081202-RA, PITA_000081379-RA, PITA_000091418-RA, PITA_000093622-RA